4-aminobutanoate degradation in Setophaga kirtlandii

Class: Amino-acid degradation. Proteins placed by automatic annotation (unreviewed entries).

Member: succinate-semialdehyde dehydrogenase (NAD(+)) (EC 1.2.1.24); succinate-semialdehyde dehydrogenase [NAD(P)(+)] (EC 1.2.1.16). Genes: Aldh5a1 (SETKIR_R10535, A0A7L0QLU7)
  succinate semialdehyde + NAD(+) + H2O = succinate + NADH + 2 H(+) [RHEA:13217]
